Transport, Inner Membrane in Sinorhizobium medicae WSM419 (part 2 of 2)
Subsystem of EMBL GEMs Sinorhizobium medicae WSM419, a genome-scale metabolic model of Sinorhizobium medicae WSM419. It holds 162 reactions and 151 genes.
The model file names no subsystems; reactions are grouped by the subsystem or pathway that their identifiers have in BiGG, VMH, KEGG or MetaCyc, so a group may be only a fragment of its pathway.

89. Phosphatidate transport via ABC system (n-C14:0, periplasm)
   ATP [cytosol] + H2O [cytosol] + 1,2-ditetradecanoyl-sn-glycerol 3-phosphate [cytosol] → ADP [cytosol] + H+ [cytosol] + Phosphate [cytosol] + 1,2-ditetradecanoyl-sn-glycerol 3-phosphate [periplasm]
   Genes: YP_001313725.1 or YP_001326413.1

90. Phosphatidate transport via ABC system (n-C14:1, periplasm)
   ATP [cytosol] + H2O [cytosol] + 1,2-ditetradec-7-enoyl-sn-glycerol 3-phosphate [cytosol] → ADP [cytosol] + H+ [cytosol] + Phosphate [cytosol] + 1,2-ditetradec-7-enoyl-sn-glycerol 3-phosphate [periplasm]
   Genes: YP_001313725.1 or YP_001326413.1

91. Phosphatidate transport via ABC system (n-C16:0, periplasm)
   ATP [cytosol] + H2O [cytosol] + 1,2-dihexadecanoyl-sn-glycerol 3-phosphate [cytosol] → ADP [cytosol] + H+ [cytosol] + Phosphate [cytosol] + 1,2-dihexadecanoyl-sn-glycerol 3-phosphate [periplasm]
   Genes: YP_001313725.1 or YP_001326413.1

92. Phosphatidate transport via ABC system (n-C16:1, periplasm)
   ATP [cytosol] + H2O [cytosol] + 1,2-dihexadec-9-enoyl-sn-glycerol 3-phosphate [cytosol] → ADP [cytosol] + H+ [cytosol] + Phosphate [cytosol] + 1,2-dihexadec-9-enoyl-sn-glycerol 3-phosphate [periplasm]
   Genes: YP_001313725.1 or YP_001326413.1

93. Phosphatidate transport via ABC system (n-C18:0, periplasm)
   ATP [cytosol] + H2O [cytosol] + 1,2-dioctadecanoyl-sn-glycerol 3-phosphate [cytosol] → ADP [cytosol] + H+ [cytosol] + Phosphate [cytosol] + 1,2-dioctadecanoyl-sn-glycerol 3-phosphate [periplasm]
   Genes: YP_001313725.1 or YP_001326413.1

94. Phosphatidate transport via ABC system (n-C18:1, periplasm)
   ATP [cytosol] + H2O [cytosol] + 1,2-dioctadec-11-enoyl-sn-glycerol 3-phosphate [cytosol] → ADP [cytosol] + H+ [cytosol] + Phosphate [cytosol] + 1,2-dioctadec-11-enoyl-sn-glycerol 3-phosphate [periplasm]
   Genes: YP_001313725.1 or YP_001326413.1

95. Phenylacetaldehyde reversible transport via proton symport (periplasm)
   H+ [periplasm] + Phenylacetaldehyde [periplasm] ⇌ H+ [cytosol] + Phenylacetaldehyde [cytosol]

96. Phenylacetic acid transport via sodium symport MSF
   Sodium [periplasm] + Phenylacetic acid [periplasm] ⇌ Sodium [cytosol] + Phenylacetic acid [cytosol]

97. Phosphatidylethanolamine transport via ABC system (n-C12:0, periplasm)
   ATP [cytosol] + H2O [cytosol] + Phosphatidylethanolamine (didodecanoyl, n-C12:0) [cytosol] → ADP [cytosol] + H+ [cytosol] + Phosphate [cytosol] + Phosphatidylethanolamine (didodecanoyl, n-C12:0) [periplasm]
   Genes: YP_001313725.1 or YP_001326413.1 or YP_001328803.1

98. Phosphatidylethanolamine transport via ABC system (n-C14:0, periplasm)
   ATP [cytosol] + H2O [cytosol] + Phosphatidylethanolamine (ditetradecanoyl, n-C14:0) [cytosol] → ADP [cytosol] + H+ [cytosol] + Phosphate [cytosol] + Phosphatidylethanolamine (ditetradecanoyl, n-C14:0) [periplasm]
   Genes: YP_001313725.1 or YP_001326413.1

99. Phosphatidylethanolamine transport via ABC system (n-C14:1, periplasm)
   ATP [cytosol] + H2O [cytosol] + Phosphatidylethanolamine (ditetradec-7-enoyl, n-C14:1) [cytosol] → ADP [cytosol] + H+ [cytosol] + Phosphate [cytosol] + Phosphatidylethanolamine (ditetradec-7-enoyl, n-C14:1) [periplasm]
   Genes: YP_001313725.1 or YP_001326413.1

100. Phosphatidylethanolamine transport via ABC system (n-C16:0, periplasm)
   ATP [cytosol] + H2O [cytosol] + Phosphatidylethanolamine (dihexadecanoyl, n-C16:0) [cytosol] → ADP [cytosol] + H+ [cytosol] + Phosphate [cytosol] + Phosphatidylethanolamine (dihexadecanoyl, n-C16:0) [periplasm]
   Genes: YP_001313725.1 or YP_001326413.1 or YP_001328803.1

101. Phosphatidylethanolamine transport via ABC system (n-C16:1, periplasm)
   ATP [cytosol] + H2O [cytosol] + Phosphatidylethanolamine (dihexadec-9enoyl, n-C16:1) [cytosol] → ADP [cytosol] + H+ [cytosol] + Phosphate [cytosol] + Phosphatidylethanolamine (dihexadec-9enoyl, n-C16:1) [periplasm]
   Genes: YP_001313725.1 or YP_001326413.1 or YP_001328803.1

102. Phosphatidylethanolamine transport via ABC system (n-C18:0, periplasm)
   ATP [cytosol] + H2O [cytosol] + Phosphatidylethanolamine (dioctadecanoyl, n-C18:0) [cytosol] → ADP [cytosol] + H+ [cytosol] + Phosphate [cytosol] + Phosphatidylethanolamine (dioctadecanoyl, n-C18:0) [periplasm]
   Genes: YP_001313725.1 or YP_001326413.1 or YP_001328803.1

103. Phosphatidylethanolamine transport via ABC system (n-C18:1, periplasm)
   ATP [cytosol] + H2O [cytosol] + Phosphatidylethanolamine (dioctadec-11-enoyl, n-C18:1) [cytosol] → ADP [cytosol] + H+ [cytosol] + Phosphate [cytosol] + Phosphatidylethanolamine (dioctadec-11-enoyl, n-C18:1) [periplasm]
   Genes: YP_001313725.1 or YP_001326413.1 or YP_001328803.1

104. Phosphatidylglycerol transport via ABC system (n-C12:0, periplasm)
   ATP [cytosol] + H2O [cytosol] + Phosphatidylglycerol (didodecanoyl, n-C12:0) [cytosol] → ADP [cytosol] + H+ [cytosol] + Phosphate [cytosol] + Phosphatidylglycerol (didodecanoyl, n-C12:0) [periplasm]
   Genes: YP_001313725.1 or YP_001326413.1

105. Phosphatidylglycerol transport via ABC system (n-C14:0, periplasm)
   ATP [cytosol] + H2O [cytosol] + Phosphatidylglycerol (ditetradecanoyl, n-C14:0) [cytosol] → ADP [cytosol] + H+ [cytosol] + Phosphate [cytosol] + Phosphatidylglycerol (ditetradecanoyl, n-C14:0) [periplasm]
   Genes: YP_001313725.1 or YP_001326413.1

106. Phosphatidylglycerol transport via ABC system (n-C14:1, periplasm)
   ATP [cytosol] + H2O [cytosol] + Phosphatidylglycerol (ditetradec-7-enoyl, n-C14:1) [cytosol] → ADP [cytosol] + H+ [cytosol] + Phosphate [cytosol] + Phosphatidylglycerol (ditetradec-7-enoyl, n-C14:1) [periplasm]
   Genes: YP_001313725.1 or YP_001326413.1

107. Phosphatidylglycerol transport via ABC system (n-C16:0, periplasm)
   ATP [cytosol] + H2O [cytosol] + Phosphatidylglycerol (dihexadecanoyl, n-C16:0) [cytosol] → ADP [cytosol] + H+ [cytosol] + Phosphate [cytosol] + Phosphatidylglycerol (dihexadecanoyl, n-C16:0) [periplasm]
   Genes: YP_001313725.1 or YP_001326413.1

108. Phosphatidylglycerol transport via ABC system (n-C16:1, periplasm)
   ATP [cytosol] + H2O [cytosol] + Phosphatidylglycerol (dihexadec-9-enoyl, n-C16:1) [cytosol] → ADP [cytosol] + H+ [cytosol] + Phosphate [cytosol] + Phosphatidylglycerol (dihexadec-9-enoyl, n-C16:1) [periplasm]
   Genes: YP_001313725.1 or YP_001326413.1

109. Phosphatidylglycerol transport via ABC system (n-C18:0, periplasm)
   ATP [cytosol] + H2O [cytosol] + Phosphatidylglycerol (dioctadecanoyl, n-C18:0) [cytosol] → ADP [cytosol] + H+ [cytosol] + Phosphate [cytosol] + Phosphatidylglycerol (dioctadecanoyl, n-C18:0) [periplasm]
   Genes: YP_001313725.1 or YP_001326413.1

110. Phosphatidylglycerol transport via ABC system (n-C18:1, periplasm)
   ATP [cytosol] + H2O [cytosol] + Phosphatidylglycerol (dioctadec-11-enoyl, n-C18:1) [cytosol] → ADP [cytosol] + H+ [cytosol] + Phosphate [cytosol] + Phosphatidylglycerol (dioctadec-11-enoyl, n-C18:1) [periplasm]
   Genes: YP_001313725.1 or YP_001326413.1

111. Phosphatidylglycerophosphate transport via ABC system (n-C12:0, periplasm)
   ATP [cytosol] + H2O [cytosol] + Phosphatidylglycerophosphate (didodecanoyl, n-C12:0) [cytosol] → ADP [cytosol] + H+ [cytosol] + Phosphate [cytosol] + Phosphatidylglycerophosphate (didodecanoyl, n-C12:0) [periplasm]
   Genes: YP_001313725.1 or YP_001326413.1 or YP_001328803.1

112. Phosphatidylglycerophosphate transport via ABC system (n-C14:0, periplasm)
   ATP [cytosol] + H2O [cytosol] + Phosphatidylglycerophosphate (ditetradecanoyl, n-C14:0) [cytosol] → ADP [cytosol] + H+ [cytosol] + Phosphate [cytosol] + Phosphatidylglycerophosphate (ditetradecanoyl, n-C14:0) [periplasm]
   Genes: YP_001313725.1 or YP_001326413.1

113. Phosphatidylglycerophosphate transport via ABC system (n-C14:1, periplasm)
   ATP [cytosol] + H2O [cytosol] + Phosphatidylglycerophosphate (ditetradec-7-enoyl, n-C14:1) [cytosol] → ADP [cytosol] + H+ [cytosol] + Phosphate [cytosol] + Phosphatidylglycerophosphate (ditetradec-7-enoyl, n-C14:1) [periplasm]
   Genes: YP_001313725.1 or YP_001326413.1

114. Phosphatidylglycerophosphate transport via ABC system (n-C16:0, periplasm)
   ATP [cytosol] + H2O [cytosol] + Phosphatidylglycerophosphate (dihexadecanoyl, n-C16:0) [cytosol] → ADP [cytosol] + H+ [cytosol] + Phosphate [cytosol] + Phosphatidylglycerophosphate (dihexadecanoyl, n-C16:0) [periplasm]
   Genes: YP_001313725.1 or YP_001326413.1 or YP_001328803.1

115. Phosphatidylglycerophosphate transport via ABC system (n-C16:1, periplasm)
   ATP [cytosol] + H2O [cytosol] + Phosphatidylglycerophosphate (dihexadec-9-enoyl, n-C16:1) [cytosol] → ADP [cytosol] + H+ [cytosol] + Phosphate [cytosol] + Phosphatidylglycerophosphate (dihexadec-9-enoyl, n-C16:1) [periplasm]
   Genes: YP_001313725.1 or YP_001326413.1 or YP_001328803.1

116. Phosphatidylglycerophosphate transport via ABC system (n-C18:0, periplasm)
   ATP [cytosol] + H2O [cytosol] + Phosphatidylglycerophosphate (dioctadecanoyl, n-C18:0) [cytosol] → ADP [cytosol] + H+ [cytosol] + Phosphate [cytosol] + Phosphatidylglycerophosphate (dioctadecanoyl, n-C18:0) [periplasm]
   Genes: YP_001313725.1 or YP_001326413.1 or YP_001328803.1

117. Phosphatidylglycerophosphate transport via ABC system (n-C18:1, periplasm)
   ATP [cytosol] + H2O [cytosol] + Phosphatidylglycerophosphate (dioctadec-11-enoyl, n-C18:1) [cytosol] → ADP [cytosol] + H+ [cytosol] + Phosphate [cytosol] + Phosphatidylglycerophosphate (dioctadec-11-enoyl, n-C18:1) [periplasm]
   Genes: YP_001313725.1 or YP_001326413.1 or YP_001328803.1

118. Phosphate transport in via three Na+ symporter (periplasm)
   3 Sodium [periplasm] + Phosphate [periplasm] → 3 Sodium [cytosol] + Phosphate [cytosol]
   Genes: YP_001327087.1

119. Inorganic diphosphatase (one proton translocation) (periplasm), EC 3.6.1.1
   H2O [cytosol] + Diphosphate [cytosol] → 2 Phosphate [cytosol] + H+ [periplasm]
   Genes: YP_001326515.1

120. H+/Propionate symporter (periplasm)
   H+ [periplasm] + Propionate (n-C3:0) [periplasm] → H+ [cytosol] + Propionate (n-C3:0) [cytosol]

121. 3-phenylpropionate transport via proton symport, reversible (periplasm)
   H+ [periplasm] + Phenylpropanoate [periplasm] ⇌ H+ [cytosol] + Phenylpropanoate [cytosol]
   Genes: YP_001327233.1

122. L-proline transport via ABC system (periplasm)
   ATP [cytosol] + H2O [cytosol] + L-Proline [periplasm] → ADP [cytosol] + H+ [cytosol] + Phosphate [cytosol] + L-Proline [cytosol]
   Genes: (YP_001313813.1 and YP_001313814.1 and YP_001313815.1) or (YP_001313813.1 and YP_001313815.1 and YP_001313816.1) or (YP_001327438.1 and YP_001328248.1 and YP_001328249.1) or (YP_001327972.1 and YP_001327973.1 and YP_001327974.1) or (YP_001314941.1 and YP_001314942.1 and YP_001326793.1 and YP_001326794.1)

123. L-proline reversible transport via proton symport (periplasm)
   H+ [periplasm] + L-Proline [periplasm] ⇌ H+ [cytosol] + L-Proline [cytosol]
   Genes: YP_001328839.1

124. L-Prolinylglycine (Pro-Gly) transport via ABC system (periplasm)
   ATP [cytosol] + H2O [cytosol] + L-Prolinylglycine [periplasm] → ADP [cytosol] + H+ [cytosol] + Phosphate [cytosol] + L-Prolinylglycine [cytosol]
   Genes: (YP_001313776.1 and YP_001314324.1 and YP_001326022.1 and YP_001326023.1 and YP_001326024.1) or (YP_001313776.1 and YP_001326022.1 and YP_001326023.1 and YP_001326024.1 and YP_001326026.1)

125. Psicoselysine transport via proton symport (periplasm)
   H+ [periplasm] + Psicoselysine [periplasm] → H+ [cytosol] + Psicoselysine [cytosol]

126. Putrescine transport via ABC system (periplasm), EC 3.6.3.31
   ATP [cytosol] + H2O [cytosol] + Putrescine [periplasm] → ADP [cytosol] + H+ [cytosol] + Phosphate [cytosol] + Putrescine [cytosol]
   Genes: YP_001327386.1 or (YP_001312593.1 and YP_001312595.1 and YP_001327836.1 and YP_001328936.1) or (YP_001312595.1 and YP_001313337.1 and YP_001327837.1 and YP_001328936.1) or (YP_001326004.1 and YP_001326005.1 and YP_001326006.1 and YP_001326007.1) or (YP_001327385.1 and YP_001327386.1 and YP_001327387.1 and YP_001327388.1) or (YP_001327855.1 and YP_001327856.1 and YP_001327857.1 and YP_001327858.1)

127. Putrescine/ornithine antiporter (periplasm)
   Ornithine [cytosol] + Putrescine [periplasm] ⇌ Putrescine [cytosol] + Ornithine [periplasm]
   Genes: YP_001313904.1

128. Ornithine transport via ABC system (periplasm), EC 3.6.3.21
   ATP [cytosol] + H2O [cytosol] + Ornithine [periplasm] → ADP [cytosol] + H+ [cytosol] + Ornithine [cytosol] + Phosphate [cytosol]
   Genes: YP_001325867.1 and YP_001325868.1 and YP_001325870.1 and YP_001327264.1

129. Putrescine transport in via proton symport
   H+ [periplasm] + Putrescine [periplasm] → H+ [cytosol] + Putrescine [cytosol]
   Genes: YP_001313904.1

130. D-ribose transport via ABC system (periplasm), EC 3.6.3.17
   ATP [cytosol] + H2O [cytosol] + D-Ribose [periplasm] → ADP [cytosol] + H+ [cytosol] + Phosphate [cytosol] + D-Ribose [cytosol]
   Genes: YP_001328141.1 or (YP_001313624.1 and YP_001313625.1 and YP_001313626.1) or (YP_001313624.1 and YP_001313625.1 and YP_001313626.1 and YP_001313627.1) or (YP_001313624.1 and YP_001313626.1 and YP_001313627.1 and YP_001314461.1)

131. Salmochelin S4 transport via ABC system periplasm
   ATP [cytosol] + H2O [cytosol] + Salmochelin-S4 [cytosol] → ADP [cytosol] + H+ [cytosol] + Phosphate [cytosol] + Salmochelin-S4 [periplasm]
   Genes: YP_001313443.1

132. Salicin transport via PEPPyr  periplasm
   Phosphoenolpyruvate [cytosol] + Salicin [periplasm] → Pyruvate [cytosol] + Salicin 6-phosphate [cytosol]

133. Shikimate transport in via proton symport (periplasm)
   H+ [periplasm] + Shikimate [periplasm] → H+ [cytosol] + Shikimate [cytosol]
   Genes: YP_001313583.1 or YP_001328839.1

134. Sulfite transport via ABC system (periplasm)
   ATP [cytosol] + H2O [cytosol] + Sulfite [periplasm] → ADP [cytosol] + H+ [cytosol] + Phosphate [cytosol] + Sulfite [cytosol]
   Genes: YP_001313274.1 and YP_001313275.1 and YP_001313276.1 and YP_001313277.1

135. D Tartrate facilitated transport periplasm
   D-tartrate [periplasm] ⇌ D-tartrate [cytosol]

136. Taurine transport via ABC system (periplasm), EC 3.6.3.36
   ATP [cytosol] + H2O [cytosol] + Taurine [periplasm] → ADP [cytosol] + H+ [cytosol] + Phosphate [cytosol] + Taurine [cytosol]
   Genes: (YP_001312676.1 and YP_001312952.1 and YP_001326815.1) or (YP_001313576.1 and YP_001313577.1 and YP_001313578.1) or (YP_001313576.1 and YP_001313577.1 and YP_001326813.1) or (YP_001313577.1 and YP_001326813.1 and YP_001326815.1)

137. Toluene transport via diffusion
   Toluene [periplasm] ⇌ Toluene [cytosol]

138. L-tyrosine reversible transport via proton symport (periplasm)
   H+ [periplasm] + L-Tyrosine [periplasm] ⇌ H+ [cytosol] + L-Tyrosine [cytosol]
   Genes: YP_001328219.1

139. UHBZ1t LPAREN pp RPAREN
   H+ [periplasm] + 4-Hydroxybenzoate [periplasm] ⇌ 4-Hydroxybenzoate [cytosol] + H+ [cytosol]

140. Urea transport via facilitate diffusion (periplasm)
   Urea [periplasm] ⇌ Urea [cytosol]

141. L-valine transport via ABC system (periplasm)
   ATP [cytosol] + H2O [cytosol] + L-Valine [periplasm] → ADP [cytosol] + H+ [cytosol] + Phosphate [cytosol] + L-Valine [cytosol]
   Genes: (YP_001314941.1 and YP_001314942.1 and YP_001326793.1 and YP_001326794.1) or (YP_001312957.1 and YP_001314048.1 and YP_001326229.1 and YP_001328062.1 and YP_001328064.1) or (YP_001312957.1 and YP_001326229.1 and YP_001328061.1 and YP_001328062.1 and YP_001328064.1) or (YP_001326229.1 and YP_001328061.1 and YP_001328062.1 and YP_001328063.1 and YP_001328064.1)

142. L-arabinose transport via ABC system (periplasm), EC 3.6.3.17
   ATP [cytosol] + H2O [cytosol] + L-Arabinose [periplasm] → ADP [cytosol] + L-Arabinose [cytosol] + H+ [cytosol] + Phosphate [cytosol]
   Genes: (YP_001312347.1 and YP_001312348.1 and YP_001312349.1) or (YP_001312347.1 and YP_001312349.1 and YP_001327711.1)

143. L-arabinose transport via proton antiport (periplasm)
   L-Arabinose [cytosol] + H+ [periplasm] → H+ [cytosol] + L-Arabinose [periplasm]
   Genes: YP_001312806.1 or YP_001314505.1

144. L-arginine transport via ABC system (periplasm), EC 3.6.3.21
   ATP [cytosol] + H2O [cytosol] + L-Arginine [periplasm] → ADP [cytosol] + L-Arginine [cytosol] + H+ [cytosol] + Phosphate [cytosol]
   Genes: (YP_001314153.1 and YP_001328764.1) or (YP_001314941.1 and YP_001314942.1 and YP_001326793.1 and YP_001326794.1) or (YP_001325867.1 and YP_001325868.1 and YP_001325870.1 and YP_001327264.1)

145. Arginine/agmatine antiport (periplasm)
   Agmatine [cytosol] + L-Arginine [periplasm] ⇌ L-Arginine [cytosol] + Agmatine [periplasm]
   Genes: YP_001313908.1

146. L-arginine transport out via proton antiport (cytoplasm to periplasm)
   L-Arginine [cytosol] + H+ [periplasm] → H+ [cytosol] + L-Arginine [periplasm]
   Genes: YP_001312903.1

147. Arsenate reversible transport via symport (periplasm)
   H+ [periplasm] + Arsenate [periplasm] ⇌ Arsenate [cytosol] + H+ [cytosol]
   Genes: YP_001329049.1

148. Arsenate transporter via sodium antiport (periplasm)
   Arsenate [cytosol] + Sodium [periplasm] → Sodium [cytosol] + Arsenate [periplasm]
   Genes: YP_001313766.1

149. L-cysteine uptake via ABC system (periplasm), EC 3.6.3.21
   ATP [cytosol] + H2O [cytosol] + L-Cysteine [periplasm] → ADP [cytosol] + L-Cysteine [cytosol] + H+ [cytosol] + Phosphate [cytosol]
   Genes: YP_001314153.1 and YP_001328515.1 and YP_001328798.1

150. L-cysteine export via facilitated transport
   L-Cysteine [cytosol] → L-Cysteine [periplasm]
   Genes: YP_001327670.1 or YP_001327782.1 or YP_001328098.1

151. D-arabinose transport via ABC system (periplasm)
   ATP [cytosol] + H2O [cytosol] + D Arabinose [periplasm] → ADP [cytosol] + H+ [cytosol] + Phosphate [cytosol] + D Arabinose [cytosol]
   Genes: (YP_001312347.1 and YP_001312348.1 and YP_001312349.1) or (YP_001312347.1 and YP_001312349.1 and YP_001327711.1)

152. D-arabinose transport via proton antiport (periplasm)
   H+ [periplasm] + D Arabinose [cytosol] → H+ [cytosol] + D Arabinose [periplasm]
   Genes: YP_001312806.1 or YP_001312985.1 or YP_001314505.1

153. Indole transport via proton symport, irreversible (periplasm)
   H+ [cytosol] + Indole [cytosol] → H+ [periplasm] + Indole [periplasm]
   Genes: YP_001329055.1 or (YP_001329054.1 and YP_001329055.1) or (YP_001326835.1 and YP_001329054.1 and YP_001329055.1)

154. Indole transport via proton symport, reversible (periplasm)
   H+ [periplasm] + Indole [periplasm] ⇌ H+ [cytosol] + Indole [cytosol]

155. L-lysine transport via ABC system (periplasm), EC 3.6.3.21
   ATP [cytosol] + H2O [cytosol] + L-Lysine [periplasm] → ADP [cytosol] + H+ [cytosol] + L-Lysine [cytosol] + Phosphate [cytosol]
   Genes: (YP_001314153.1 and YP_001328764.1) or (YP_001313012.1 and YP_001326035.1 and YP_001327265.1 and YP_001327769.1) or (YP_001325867.1 and YP_001325868.1 and YP_001325870.1 and YP_001327264.1)

156. L-lysine transport out via proton antiport (cytoplasm to periplasm)
   L-Lysine [cytosol] + H+ [periplasm] → H+ [cytosol] + L-Lysine [periplasm]
   Genes: YP_001312903.1 or YP_001328725.1

157. Spermidine transport via ABC system (periplasm), EC 3.6.3.31
   ATP [cytosol] + H2O [cytosol] + Spermidine [periplasm] → ADP [cytosol] + H+ [cytosol] + Phosphate [cytosol] + Spermidine [cytosol]
   Genes: (YP_001312593.1 and YP_001312595.1 and YP_001327836.1 and YP_001328936.1) or (YP_001312595.1 and YP_001313337.1 and YP_001327837.1 and YP_001328936.1) or (YP_001327385.1 and YP_001327386.1 and YP_001327387.1 and YP_001327388.1) or (YP_001327855.1 and YP_001327856.1 and YP_001327857.1 and YP_001327858.1)

158. Spermidine transport out via proton antiport (periplasm)
   Spermidine [cytosol] + H+ [periplasm] → H+ [cytosol] + Spermidine [periplasm]
   Genes: YP_001327043.1 and YP_001327044.1

159. Succinate transport via proton symport (2 H) (periplasm)
   2 H+ [periplasm] + Succinate [periplasm] → 2 H+ [cytosol] + Succinate [cytosol]
   Genes: YP_001312916.1

160. Succinate transport out via proton antiport (periplasm)
   Succinate [cytosol] + H+ [periplasm] → H+ [cytosol] + Succinate [periplasm]

161. L-threonine transport via ABC system (periplasm)
   ATP [cytosol] + H2O [cytosol] + L-Threonine [periplasm] → ADP [cytosol] + H+ [cytosol] + Phosphate [cytosol] + L-Threonine [cytosol]
   Genes: (YP_001312957.1 and YP_001314048.1 and YP_001326229.1 and YP_001328062.1 and YP_001328064.1) or (YP_001312957.1 and YP_001326229.1 and YP_001328061.1 and YP_001328062.1 and YP_001328064.1) or (YP_001326229.1 and YP_001328061.1 and YP_001328062.1 and YP_001328063.1 and YP_001328064.1)

162. L-threonine efflux transport via proton antiport (periplasm)
   L-Threonine [cytosol] + H+ [periplasm] → H+ [cytosol] + L-Threonine [periplasm]
   Genes: YP_001314363.1